Organism: Lichenibacterium minor. Proteins placed by automatic annotation (unreviewed entries).

Member: aldose 1-epimerase (EC 5.1.3.3). Genes: D3273_06065 (A0A4Q2UDX8)
  alpha-D-glucose = beta-D-glucose [RHEA:10264]

Pathway: hexose metabolism (carbohydrate metabolism) in Lichenibacterium minor.
